Organism: Tripterygium wilfordii
Source: MapMan bin assignment (PLAZA 5.0)

Family (9):
TWI09G0660, TWI56G0507, TWI56G1127, TWI38G1584, TWI12G1453, TWI59G0923, TWI63G0350, TWI56G1413, TWI74G0523

Family (35):
TWI74G0186, TWI09G0040, TWI14G0198, TWI75G1528, TWI53G2140, TWI63G1231, TWI18G1394, TWI75G0357, TWI59G1454, TWI74G1110, TWI81G0323, TWI63G0046, TWI38G0668, TWI32G0209, TWI09G0839, TWI34G1940, TWI15G0859, TWI34G1279, TWI23G0863, TWI36G1762, TWI53G1843, TWI79G1143, TWI38G1845, TWI34G1297, TWI75G0883,
TWI59G0620, TWI09G1427, TWI79G0926, TWI79G1183, TWI60G0975, TWI74G0650, TWI60G1290, TWI79G1604, TWI59G0720, TWI53G1411

MapMan bin: Solute transport > carrier-mediated transport > CPA superfamily
Identifier: 24.2.8
Parent bin: Solute transport > carrier-mediated transport
Child terms with annotated genes: Solute transport > carrier-mediated transport > CPA superfamily > CPA-1 family (9); Solute transport > carrier-mediated transport > CPA superfamily > CPA-2 family (35)
